DNA replication in Pseudodesulfovibrio hydrargyri

Class: Genetic information processing. Proteins placed by automatic annotation (unreviewed entries).

Member: ribonucleoside-diphosphate reductase (EC 1.17.4.1). Genes: nrdZ (BerOc1_02294, A0A1J5N417)
  a 2'-deoxyribonucleoside 5'-diphosphate + [thioredoxin]-disulfide + H2O = a ribonucleoside 5'-diphosphate + [thioredoxin]-dithiol [RHEA:23252]
